One subsystem of AGORA2 Paludibacter propionicigenes WB4, a genome-scale metabolic model of Paludibacter propionicigenes WB4, version 2.01: 7 reactions and 9 genes.
Reactions are grouped by the subsystem they have in other AGORA2 strains.

1. (5-Glutamyl)-peptide:amino-acid 5-glutamyltransferase, EC 2.3.2.2
   L-3-Cyanoalanine + L-glutamate + H+ <-> gamma-Glutamyl-beta-cyanoalanine + H2O  (cytoplasm)
   Genes: PALPR_RS07985
   MetaNetX MNXR74185

2. (5-Glutamyl)-peptide:amino-acid 5-glutamyltransferase, EC 2.3.2.2
   L-3-Cyanoalanine + L-glutamate + 2 H+ -> gamma-Glutamyl-3-aminopropiononitrile + CO2 + H2O  (cytoplasm)
   Genes: PALPR_RS07985
   MetaNetX MNXR79647

3. Alanyl Aminopeptidase (Cys-Gly), EC 3.4.11.1, 3.4.11.2, 3.4.11.23, 3.4.13.-, 3.4.13.18
   L-cysteinylglycine + H2O -> L-cysteine + Glycine  (cytoplasm)
   Genes: PALPR_RS12390 or PALPR_RS03575 or PALPR_RS12050 or PALPR_RS09270 or PALPR_RS02365
   Rhea 28786; KEGG R00899; MetaNetX MNXR95828

4. Gamma-Glutamylcysteine Synthetase, EC 6.3.2.2
   ATP + L-cysteine + L-glutamate -> ADP + gamma-L-Glutamyl-L-cysteine + H+ + phosphate  (cytoplasm)
   Genes: PALPR_RS09035
   Rhea 13288; KEGG R00894; MetaNetX MNXR100074

5. Glutathione Synthetase, EC 6.3.2.3
   ATP + gamma-L-Glutamyl-L-cysteine + Glycine -> ADP + Reduced glutathione + H+ + phosphate  (cytoplasm)
   Genes: PALPR_RS09035
   Rhea 13560; KEGG R00497; MetaNetX MNXR100450

6. Glutathione Peroxidase, EC 1.11.1.9
   2 Reduced glutathione + Hydrogen peroxide -> Oxidized glutathione + 2 H2O  (cytoplasm)
   Genes: PALPR_RS00300 or PALPR_RS00310
   MetaNetX MNXR2828

7. Gamma-glutamyltransferase, EC 2.3.2.2
   L-cysteinylglycine + L-glutamate -> Reduced glutathione + H2O  (cytoplasm)
   Genes: PALPR_RS07985
   MetaNetX MNXR31648

Subsystem: Glutathione metabolism